MapMan bin: Carbohydrate metabolism > nucleotide sugar biosynthesis > GDP-L-fucose synthesis > de novo biosynthesis
Species: Arabidopsis thaliana
Database: MapMan bin assignment (Mercator4 X4, Ensembl Plants 39)
Identifier: 3.8.2.1
Parent bin: Carbohydrate metabolism > nucleotide sugar biosynthesis > GDP-L-fucose synthesis
Child terms with annotated genes: Carbohydrate metabolism > nucleotide sugar biosynthesis > GDP-L-fucose synthesis > de novo biosynthesis > GDP-D-mannose 4,6-dehydratase (1); Carbohydrate metabolism > nucleotide sugar biosynthesis > GDP-L-fucose synthesis > de novo biosynthesis > GDP-L-fucose synthase (2)

Carbohydrate metabolism > nucleotide sugar biosynthesis > GDP-L-fucose synthesis > de novo biosynthesis > GDP-D-mannose 4,6-dehydratase (1):
- GMD1 (GDP-D-mannose 4,6-dehydratase 1)

Carbohydrate metabolism > nucleotide sugar biosynthesis > GDP-L-fucose synthesis > de novo biosynthesis > GDP-L-fucose synthase (2):
- GER2
- GER1
